# Protein biosynthesis > organelle machinery > mitochondrial ribosome > large ribosomal subunit proteome > component mtRPL29

Organism: Olea europaea
Source: MapMan bin assignment (PLAZA 5.0)

Genes assigned to this bin (1):
- Oeu026523.1

Identifier: 17.7.1.1.26
Parent bin: Protein biosynthesis > organelle machinery > mitochondrial ribosome > large ribosomal subunit proteome
